EMBL GEMs Halomonas daqiaonensis CGMCC 1 9150: Membrane Lipid Metabolism
Organism: Halomonas daqiaonensis CGMCC 1 9150
56 reactions and 26 genes.
The model file names no subsystems; reactions are grouped by the subsystem or pathway that their identifiers have in BiGG, VMH, KEGG or MetaCyc, so a group may be only a fragment of its pathway.

reaction | equation | compartment | EC | gene rule | PMID
ACOAD1f: Acyl-CoA dehydrogenase (butanoyl-CoA) | Butanoyl-CoA + FAD ⇌ Crotonoyl-CoA + FADH2 | cytosol | 1.3.99.3 | WP_089709829.1 or WP_089710382.1 or WP_089711329.1 or WP_089713349.1 or WP_089714489.1 | -
ECOAH1: 3-hydroxyacyl-CoA dehydratase (3-hydroxybutanoyl-CoA) | (S)-3-Hydroxybutanoyl-CoA ⇌ Crotonoyl-CoA + H2O | cytosol | 4.2.1.55 | WP_089714495.1 or WP_089715149.1 | -
ACOAD2f: Acyl-CoA dehydrogenase (hexanoyl-CoA) | FAD + Hexanoyl-CoA (n-C6:0CoA) ⇌ FADH2 + Trans-Hex-2-enoyl-CoA | cytosol | 1.3.99.3 | WP_089709829.1 or WP_089710382.1 or WP_089711329.1 or WP_089713349.1 or WP_089714489.1 | -
ECOAH2: 3-hydroxyacyl-CoA dehydratase (3-hydroxyhexanoyl-CoA) | (S)-3-Hydroxyhexanoyl-CoA ⇌ H2O + Trans-Hex-2-enoyl-CoA | cytosol | 4.2.1.74 | WP_089714495.1 or WP_089715149.1 | -
ACOAD3f: Acyl-CoA dehydrogenase (octanoyl-CoA) | FAD + Octanoyl-CoA (n-C8:0CoA) ⇌ FADH2 + Trans-Oct-2-enoyl-CoA | cytosol | 1.3.99.3 | WP_089709829.1 or WP_089710382.1 or WP_089711329.1 or WP_089713349.1 or WP_089714489.1 | -
ECOAH3: 3-hydroxyacyl-CoA dehydratase (3-hydroxyoctanoyl-CoA) | (S)-3-Hydroxyoctanoyl-CoA ⇌ H2O + Trans-Oct-2-enoyl-CoA | cytosol | 4.2.1.74 | WP_089714495.1 or WP_089715149.1 | -
ACOAD5f: Acyl-CoA dehydrogenase (dodecanoyl-CoA) | Dodecanoyl-CoA (n-C12:0CoA) + FAD → Trans-Dodec-2-enoyl-CoA + FADH2 | cytosol | 1.3.99.3 | WP_089709829.1 or WP_089710382.1 or WP_089711329.1 or WP_089713349.1 or WP_089714489.1 | -
ECOAH5: 3-hydroxyacyl-CoA dehydratase (3-hydroxydodecanoyl-CoA) | (S)-3-Hydroxydodecanoyl-CoA ⇌ Trans-Dodec-2-enoyl-CoA + H2O | cytosol | 4.2.1.74 | WP_089714495.1 or WP_089715149.1 | -
ACOAD6f: Acyl-CoA dehydrogenase (tetradecanoyl-CoA) | FAD + Tetradecanoyl-CoA (n-C14:0CoA) ⇌ FADH2 + Trans-Tetradec-2-enoyl-CoA | cytosol | 1.3.99.3 | WP_089709829.1 or WP_089710382.1 or WP_089711329.1 or WP_089713349.1 or WP_089714489.1 | -
CTECOAI6: 3-cis-2-trans-enoyl-CoA isomerase | Tetradecenoyl-CoA (n-C14:1CoA) ⇌ Trans-Tetradec-2-enoyl-CoA | cytosol | 5.3.3.8 | WP_089714231.1 or WP_089714495.1 | -
ECOAH6: 3-hydroxyacyl-CoA dehydratase (3-hydroxytetradecanoyl-CoA) | (S)-3-Hydroxytetradecanoyl-CoA ⇌ H2O + Trans-Tetradec-2-enoyl-CoA | cytosol | 4.2.1.74 | WP_089714495.1 or WP_089715149.1 | -
ACOAD8f: Acyl-CoA dehydrogenase (octadecanoyl-CoA) | FAD + Stearoyl-CoA (n-C18:0CoA) ⇌ FADH2 + Trans-Octadec-2-enoyl-CoA | cytosol | - | WP_089709829.1 or WP_089710382.1 or WP_089711329.1 or WP_089713349.1 or WP_089714489.1 | -
CTECOAI8: 3-cis-2-trans-enoyl-CoA isomerase | Octadecenoyl-CoA (n-C18:1CoA) ⇌ Trans-Octadec-2-enoyl-CoA | cytosol | 5.3.3.8 | WP_089714231.1 or WP_089714495.1 | -
ECOAH8: 3-hydroxyacyl-CoA dehydratase (3-hydroxyoctadecanoyl-CoA) | (S)-3-Hydroxyoctadecanoyl-CoA ⇌ H2O + Trans-Octadec-2-enoyl-CoA | cytosol | 4.2.1.134 | WP_089714495.1 | -
CTECOAI7: 3-cis-2-trans-enoyl-CoA isomerase | Hexadecenoyl-CoA (n-C16:1CoA) ⇌ Trans-Hexadec-2-enoyl-CoA | cytosol | 5.3.3.8 | WP_089714231.1 or WP_089714495.1 | -
ACOAD7f: Acyl-CoA dehydrogenase (hexadecanoyl-CoA) | FAD + Palmitoyl-CoA (n-C16:0CoA) ⇌ FADH2 + Trans-Hexadec-2-enoyl-CoA | cytosol | 1.3.99.3 | WP_089709829.1 or WP_089710382.1 or WP_089711329.1 or WP_089713349.1 or WP_089714489.1 | -
ECOAH7: 3-hydroxyacyl-CoA dehydratase (3-hydroxyhexadecanoyl-CoA) | (S)-3-Hydroxyhexadecanoyl-CoA ⇌ H2O + Trans-Hexadec-2-enoyl-CoA | cytosol | 4.2.1.74 | WP_089714495.1 or WP_089715149.1 | -
PASYN_EC: Phosphatidic acid synthase (Ecoli) | Glycerol 3-phosphate + 0.14 Cis-hexadec-9-enoyl-[acyl-carrier protein] (n-C16:1) + 0.04 Myristoyl-ACP (n-C14:0ACP) + Cis-octadec-11-enoyl-[acyl-carrier protein] (n-C18:1) + 0.72 Palmitoyl-ACP (n-C16:0ACP) + 0.1 Cis-tetradec-7-enoyl-[acyl-carrier protein] (n-C14:1) → 2 Acyl carrier protein + 0.02 Phosphatidate (E.coli) | cytosol | - | - | -
ACOATA: Acetyl-CoA ACP transacylase | Acyl carrier protein + Acetyl-CoA ⇌ Acetyl-ACP + CoA | cytosol | 2.3.1.86 | WP_089711372.1 or WP_089713550.1 or WP_089714364.1 or (WP_089710620.1 and WP_089711372.1) | -
KAS14: Beta-ketoacyl-ACP synthase | Acetyl-ACP + H+ + Malonyl-[acyl-carrier protein] → Acyl carrier protein + Acetoacetyl-ACP + CO2 | cytosol | 2.3.1.86 | WP_089710622.1 or WP_089711372.1 or WP_089713550.1 or WP_089714364.1 | -
MCOATA: Malonyl-CoA-ACP transacylase | Acyl carrier protein + Malonyl-CoA ⇌ CoA + Malonyl-[acyl-carrier protein] | cytosol | 2.3.1.86 | WP_089710617.1 or (WP_089710617.1 and WP_089710620.1) | -
KAS15: Beta-ketoacyl-ACP synthase (2) | Acetyl-CoA + H+ + Malonyl-[acyl-carrier protein] → Acetoacetyl-ACP + CO2 + CoA | cytosol | 2.3.1.180 | WP_089711372.1 | -
KAS16: 3-hydroxy-myristoyl-ACP synthesis | Dodecanoyl-ACP (n-C12:0ACP) + 2 H+ + Malonyl-[acyl-carrier protein] + NADPH → (R)-3-Hydroxytetradecanoyl-[acyl-carrier protein] + Acyl carrier protein + CO2 + NADP+ | cytosol | - | (WP_089710622.1 and WP_089712897.1) or (WP_089712897.1 and WP_089714364.1) | -
MACPD: Malonyl-ACP decarboxylase | H+ + Malonyl-[acyl-carrier protein] → Acetyl-ACP + CO2 | cytosol | 4.1.1.87 | WP_089711372.1 or WP_089714364.1 | -
DASYN_EC: CDP-Diacylglycerol synthetase (Ecoli) | CTP + H+ + 0.02 Phosphatidate (E.coli) ⇌ Diphosphate + 0.02 CDPdiacylglycerol (E coli) | cytosol | - | WP_089712776.1 | -
CDAPPA_EC: CDP-Diacylglycerol pyrophostatase (Ecoli) | H2O + 0.02 CDPdiacylglycerol (E coli) → CMP + 2 H+ + 0.02 Phosphatidate (E.coli) | cytosol | - | - | -
PGSA_EC: Phosphatidylglycerol synthase (Ecoli) | Glycerol 3-phosphate + 0.02 CDPdiacylglycerol (E coli) ⇌ CMP + H+ + 0.02 Phosphatidylglycerophosphate (Ecoli) | cytosol | - | WP_089713175.1 | -
PGPP_EC: Phosphatidylglycerol phosphate phosphatase (Ecoli) | H2O + 0.02 Phosphatidylglycerophosphate (Ecoli) → Phosphate + 0.02 Phosphatidylglycerol (Ecoli) | cytosol | 3.1.3.27 | - | -
ACACT1r: Acetyl-CoA C-acetyltransferase | 2 Acetyl-CoA ⇌ Acetoacetyl-CoA + CoA | cytosol | 2.3.1.9 | WP_089715147.1 or WP_089715256.1 | -
HACD1: 3-hydroxyacyl-CoA dehydrogenase (acetoacetyl-CoA) | Acetoacetyl-CoA + H+ + NADH ⇌ (S)-3-Hydroxybutanoyl-CoA + NAD+ | cytosol | 1.1.1.35 | WP_089714494.1 | -
HACD1i: 3-hydroxyacyl-CoA dehydrogenase (acetoacetyl-CoA) | (S)-3-Hydroxybutanoyl-CoA + NAD+ → Acetoacetyl-CoA + H+ + NADH | cytosol | 1.1.1.35 | WP_089711331.1 or WP_089714231.1 or WP_089715149.1 | -
KAT1: 3-ketoacyl-CoA thiolase | Acetoacetyl-CoA + CoA → 2 Acetyl-CoA | cytosol | 2.3.1.9 | WP_089711337.1 or WP_089715147.1 | -
ACACT2r: Acetyl-CoA C-acyltransferase (butanoyl-CoA) (r) | Acetyl-CoA + Butanoyl-CoA ⇌ 3-Oxohexanoyl-CoA + CoA | cytosol | 2.3.1.9 | WP_089715147.1 | -
HACD2: 3-hydroxyacyl-CoA dehydrogenase (3-oxohexanoyl-CoA) | 3-Oxohexanoyl-CoA + H+ + NADH ⇌ (S)-3-Hydroxyhexanoyl-CoA + NAD+ | cytosol | 1.1.1.35 | WP_089714494.1 | -
HACD2i: 3-hydroxyacyl-CoA dehydrogenase (3-oxohexanoyl-CoA) | (S)-3-Hydroxyhexanoyl-CoA + NAD+ → 3-Oxohexanoyl-CoA + H+ + NADH | cytosol | 1.1.1.35 | WP_089711331.1 or WP_089714231.1 or WP_089715149.1 | -
ACACT3r: Acetyl-CoA C-acyltransferase (hexanoyl-CoA) (r) | Acetyl-CoA + Hexanoyl-CoA (n-C6:0CoA) ⇌ 3-Oxooctanoyl-CoA + CoA | cytosol | 2.3.1.9 | WP_089715147.1 | -
HACD3: 3-hydroxyacyl-CoA dehydrogenase (3-oxooctanoyl-CoA) | 3-Oxooctanoyl-CoA + H+ + NADH ⇌ (S)-3-Hydroxyoctanoyl-CoA + NAD+ | cytosol | 1.1.1.35 | WP_089714494.1 | -
HACD3i: 3-hydroxyacyl-CoA dehydrogenase (3-oxooctanoyl-CoA) | (S)-3-Hydroxyoctanoyl-CoA + NAD+ → 3-Oxooctanoyl-CoA + H+ + NADH | cytosol | 1.1.1.35 | WP_089711331.1 or WP_089714231.1 or WP_089715149.1 | -
ACACT4r: Acetyl-CoA C-acyltransferase (octanoyl-CoA) (r) | Acetyl-CoA + Octanoyl-CoA (n-C8:0CoA) ⇌ 3-Oxodecanoyl-CoA + CoA | cytosol | 2.3.1.9 | WP_089715147.1 | -
HACD4: 3-hydroxyacyl-CoA dehydrogenase (3-oxodecanoyl-CoA) | 3-Oxodecanoyl-CoA + H+ + NADH ⇌ (S)-3-Hydroxydecanoyl-CoA + NAD+ | cytosol | 1.1.1.35 | WP_089714494.1 | -
ECOAH4: 3-hydroxyacyl-CoA dehydratase (3-hydroxydecanoyl-CoA) | (S)-3-Hydroxydecanoyl-CoA ⇌ Trans-Dec-2-enoyl-CoA + H2O | cytosol | 4.2.1.74 | WP_089714495.1 or WP_089715149.1 | -
ACOAD4f: Acyl-CoA dehydrogenase (decanoyl-CoA) | Decanoyl-CoA (n-C10:0CoA) + FAD ⇌ Trans-Dec-2-enoyl-CoA + FADH2 | cytosol | 1.3.99.3 | WP_089709829.1 or WP_089710382.1 or WP_089711329.1 or WP_089713349.1 or WP_089714489.1 | -
HACD4i: 3-hydroxyacyl-CoA dehydrogenase (3-oxodecanoyl-CoA) | (S)-3-Hydroxydecanoyl-CoA + NAD+ → 3-Oxodecanoyl-CoA + H+ + NADH | cytosol | 1.1.1.35 | WP_089711331.1 or WP_089714231.1 or WP_089715149.1 | -
ACACT6r: Acetyl-CoA C-acyltransferase (dodecanoyl-CoA) (r) | Acetyl-CoA + Dodecanoyl-CoA (n-C12:0CoA) ⇌ 3-Oxotetradecanoyl-CoA + CoA | cytosol | 2.3.1.9 | WP_089715147.1 | -
HACD6: 3-hydroxyacyl-CoA dehydrogenase (3-oxotetradecanoyl-CoA) | 3-Oxotetradecanoyl-CoA + H+ + NADH ⇌ (S)-3-Hydroxytetradecanoyl-CoA + NAD+ | cytosol | 1.1.1.35 | WP_089714494.1 | -
HACD6i: 3-hydroxyacyl-CoA dehydrogenase (3-oxotetradecanoyl-CoA) | (S)-3-Hydroxytetradecanoyl-CoA + NAD+ → 3-Oxotetradecanoyl-CoA + H+ + NADH | cytosol | 1.1.1.35 | WP_089711331.1 or WP_089714231.1 or WP_089715149.1 | -
ACACT7r: Acetyl-CoA C-acyltransferase (tetradecanoyl-CoA) (r) | Acetyl-CoA + Tetradecanoyl-CoA (n-C14:0CoA) ⇌ 3-Oxohexadecanoyl-CoA + CoA | cytosol | 2.3.1.9 | WP_089715147.1 | -
HACD7: 3-hydroxyacyl-CoA dehydrogenase (3-oxohexadecanoyl-CoA) | 3-Oxohexadecanoyl-CoA + H+ + NADH ⇌ (S)-3-Hydroxyhexadecanoyl-CoA + NAD+ | cytosol | 1.1.1.35 | WP_089714494.1 | -
HACD7i: 3-hydroxyacyl-CoA dehydrogenase (3-oxohexadecanoyl-CoA) | (S)-3-Hydroxyhexadecanoyl-CoA + NAD+ → 3-Oxohexadecanoyl-CoA + H+ + NADH | cytosol | 1.1.1.35 | WP_089711331.1 or WP_089714231.1 or WP_089715149.1 | -
ACACT8r: Acetyl-CoA acyltransferase (hexadecanoyl-CoA), (r) | 3-Oxooctadecanoyl-CoA + CoA ⇌ Acetyl-CoA + Palmitoyl-CoA (n-C16:0CoA) | cytosol | - | WP_089715147.1 | -
ACCOAC: Acetyl-CoA carboxylase | Acetyl-CoA + ATP + Bicarbonate → ADP + H+ + Malonyl-CoA + Phosphate | cytosol | 6.4.1.2 | WP_089710164.1 and WP_089711279.1 and WP_089711280.1 and WP_089712758.1 | -
ACACT5r: Acetyl-CoA C-acyltransferase (decanoyl-CoA) (r) | 3-Oxododecanoyl-CoA + CoA → Acetyl-CoA + Decanoyl-CoA (n-C10:0CoA) | cytosol | 2.3.1.9 | WP_089715147.1 | -
HACD5: 3-hydroxyacyl-CoA dehydrogenase (3-oxododecanoyl-CoA) | 3-Oxododecanoyl-CoA + H+ + NADH ⇌ (S)-3-Hydroxydodecanoyl-CoA + NAD+ | cytosol | 1.1.1.35 | WP_089714494.1 | -
HACD5i: 3-hydroxyacyl-CoA dehydrogenase (3-oxododecanoyl-CoA) | (S)-3-Hydroxydodecanoyl-CoA + NAD+ → 3-Oxododecanoyl-CoA + H+ + NADH | cytosol | 1.1.1.35 | WP_089711331.1 or WP_089714231.1 or WP_089715149.1 | -
HACD8: 3-hydroxyacyl-CoA dehydrogenase (3-oxooctadecanoyl-CoA), peroxisomal | 3-Oxooctadecanoyl-CoA + H+ + NADH ⇌ (S)-3-Hydroxyoctadecanoyl-CoA + NAD+ | cytosol | 1.1.1.35 | WP_089714494.1 | -
HACD8i: 3-hydroxyacyl-CoA dehydrogenase (3-oxooctadecanoyl-CoA) | (S)-3-Hydroxyoctadecanoyl-CoA + NAD+ → 3-Oxooctadecanoyl-CoA + H+ + NADH | cytosol | 1.1.1.35 | WP_089714231.1 | -